UDP-N-acetyl-alpha-D-glucosamine biosynthesis in Desulforamulus ruminis DSM 2154

Class: Nucleotide-sugar biosynthesis. Proteins placed by automatic annotation (unreviewed entries).

Sub-pathway: UDP-N-acetyl-alpha-D-glucosamine from N-acetyl-alpha-D-glucosamine 1-phosphate
Step 1 of 1: UDP-N-acetylglucosamine diphosphorylase (EC 2.7.7.23); glucosamine-1-phosphate N-acetyltransferase (EC 2.3.1.157). Genes: glmU (Desru_0168, F6DMQ9)
  N-acetyl-alpha-D-glucosamine 1-phosphate + UTP + H(+) = UDP-N-acetyl-alpha-D-glucosamine + diphosphate [RHEA:13509]
  alpha-D-glucosamine 1-phosphate + acetyl-CoA = N-acetyl-alpha-D-glucosamine 1-phosphate + CoA + H(+) [RHEA:13725]
